Organism: Escherichia coli APEC O1. Proteins placed by automatic annotation (unreviewed entries).

Sub-pathway: pyridoxal 5'-phosphate from pyridoxal
Step 1 of 1: pyridoxal kinase (EC 2.7.1.35). Genes: pdxY (APECO1_719, A0A0H2YZR9)
  pyridoxal + ATP = pyridoxal 5'-phosphate + ADP + H(+) [RHEA:10224]

Pathway: pyridoxal 5'-phosphate salvage (cofactor metabolism) in Escherichia coli APEC O1.
